Methane metabolism - Cystobacter fuscus
KEGG pathway cfus00680
Organism: Cystobacter fuscus (Prokaryotes > Bacteria > Myxococcota > Cystobacter)
Derived from the reference map by orthology, which does not show that the pathway is active here.
Class: Metabolism > Energy metabolism

Methane is metabolized principally by methanotrophs and methanogens in the global carbon cycle. Methanotrophs consume methane as the only source of carbon, while methanogens produce methane as a metabolic byproduct. Methylotrophs, which are microorganisms that can obtain energy for growth by oxidizing one-carbon compounds, such as methanol and methane, are situated between methanotrophs and methanogens. Methanogens can obtain energy for growth by converting a limited number of substrates to methane under anaerobic conditions. Three types of methanogenic pathways are known: CO2 to methane, methanol to methane, and acetate to methane. Methanogens use 2-mercaptoethanesulfonate (CoM; coenzyme M) as the terminal methyl carrier in methanogenesis and have four enzymes for CoM biosynthesis. Coenzyme B-Coenzyme M heterodisulfide reductase (Hdr), requiring for the final reaction steps of methanogenic pathway, is divided into two types: cytoplasmic HdrABC in most methanogens and membrane-bound HdrED in Methanosarcina species. In methanotrophs and methyltrophs methane is oxidized to form formaldehyde, which is at the diverging point for further oxidation to CO2 for energy source and assimilation for biosynthesis. There are three pathways that convert formaldehyde to C2 or C3 compounds: serine pathway, ribulose monophosphate pathway, and xylulose monophosphate pathway. The first two pathways are found in prokaryotes and the third is found in yeast. As a special case of methylotrophs, various amines can be used as carbon sources in trimethylamine metabolism.

## Serine biosynthesis, glycerate-3P => serine (module M00020, complete in this genome)
1) 3-Phospho-D-glycerate => 3-Phosphonooxypyruvate. 3-Phospho-D-glycerate + NAD+ <=> 3-Phosphonooxypyruvate + NADH + H+ (R01513, EC 1.1.1.95). Catalysed by D-3-phosphoglycerate dehydrogenase / 2-oxoglutarate reductase: CYFUS_008776.
2) 3-Phosphonooxypyruvate => O-Phospho-L-serine. O-Phospho-L-serine + 2-Oxoglutarate <=> 3-Phosphonooxypyruvate + L-Glutamate (R04173, EC 2.6.1.52). Catalysed by phosphoserine aminotransferase: CYFUS_006675.
3) O-Phospho-L-serine => L-Serine. O-Phospho-L-serine + H2O <=> L-Serine + Orthophosphate (R00582, EC 3.1.3.3). Catalysed by phosphoserine phosphatase: CYFUS_001442.

## Formaldehyde assimilation, serine pathway (module M00346, partly present)
1) Glycine => L-Serine. 5,10-Methylenetetrahydrofolate + Glycine + H2O <=> Tetrahydrofolate + L-Serine (R00945, EC 2.1.2.1). Catalysed by glycine hydroxymethyltransferase: CYFUS_003474.
2) L-Serine => Hydroxypyruvate. L-Serine + Glyoxylate <=> Hydroxypyruvate + Glycine (R00588, EC 2.6.1.45). Catalysed by alanine-glyoxylate transaminase / serine-glyoxylate transaminase / serine-pyruvate transaminase: CYFUS_003553.
3) Hydroxypyruvate => D-Glycerate. Reaction R01388. No gene is listed for this step.
4) D-Glycerate => 2-Phospho-D-glycerate. Reaction R08572. No gene is listed for this step.
5) 2-Phospho-D-glycerate <=> Phosphoenolpyruvate. 2-Phospho-D-glycerate <=> Phosphoenolpyruvate + H2O (R00658, EC 4.2.1.11). Catalysed by enolase 1/2/3: CYFUS_004395.
6) Phosphoenolpyruvate => Oxaloacetate. Orthophosphate + Oxaloacetate <=> H2O + Phosphoenolpyruvate + CO2 (R00345, EC 4.1.1.31). Catalysed by phosphoenolpyruvate carboxylase: CYFUS_005924.
7) Oxaloacetate => (S)-Malate. (S)-Malate + NAD+ <=> Oxaloacetate + NADH + H+ (R00342, EC 1.1.1.37). Catalysed by malate dehydrogenase: CYFUS_004557.
8) (S)-Malate => L-Malyl-CoA. Reaction R01256. No gene is listed for this step.
9) L-Malyl-CoA => Glyoxylate. Reaction R00473. No gene is listed for this step.
10) Glyoxylate => Glycine. Reaction R00588 (CYFUS_003553), as in step 2 of module M00346.

## Further reactions
* Acetate <=> Acetyl phosphate. ATP + Acetate <=> ADP + Acetyl phosphate (R00315, EC 2.7.2.1). Catalysed by acetate kinase: CYFUS_006094.
* Acetate <=> Acetyl-CoA. ATP + Acetate + CoA <=> AMP + Diphosphate + Acetyl-CoA (R00235, EC 6.2.1.1). Catalysed by acetyl-CoA synthetase: CYFUS_001210, CYFUS_002855.
* (2R)-3-Sulfolactate => 3-Sulfopyruvate. (2R)-3-Sulfolactate + NAD+ <=> 3-Sulfopyruvate + NADH + H+ (R07136, EC 1.1.1.37). Catalysed by malate dehydrogenase: CYFUS_004557.
* Glycerone phosphate <=> D-Fructose 1,6-bisphosphate. D-Fructose 1,6-bisphosphate <=> Glycerone phosphate + D-Glyceraldehyde 3-phosphate (R01068, EC 4.1.2.13). Catalysed by fructose-bisphosphate aldolase, class I: CYFUS_005143, CYFUS_007181.
* D-Fructose 6-phosphate => D-Fructose 1,6-bisphosphate. ATP + D-Fructose 6-phosphate <=> ADP + D-Fructose 1,6-bisphosphate (R00756, EC 2.7.1.11). Catalysed by ATP-dependent phosphofructokinase / diphosphate-dependent phosphofructokinase: CYFUS_001759, CYFUS_008786.
* L-Serine => 5,10-Methylenetetrahydromethanopterin. L-Serine + 5,6,7,8-Tetrahydromethanopterin <=> 5,10-Methylenetetrahydromethanopterin + Glycine + H2O (R09099, EC 2.1.2.1). Catalysed by glycine hydroxymethyltransferase: CYFUS_003474.
* 2-Phospho-D-glycerate <=> 3-Phospho-D-glycerate (R01518, EC 5.4.2.11, 5.4.2.12). Catalysed by 2,3-bisphosphoglycerate-dependent phosphoglycerate mutase: CYFUS_009511; 2,3-bisphosphoglycerate-independent phosphoglycerate mutase: CYFUS_003153; 2,3-bisphosphoglycerate-dependent phosphoglycerate mutase: CYFUS_002919.
* Formate => CO2. Formate + NAD+ <=> H+ + CO2 + NADH (R00519, EC 1.17.1.9). Catalysed by formate dehydrogenase iron-sulfur subunit: CYFUS_009733.
* Pyruvate => Phosphoenolpyruvate. ATP + Pyruvate + H2O <=> AMP + Phosphoenolpyruvate + Orthophosphate (R00199, EC 2.7.9.2). Catalysed by pyruvate, water dikinase: CYFUS_000596.
* S-(Hydroxymethyl)glutathione => S-Formylglutathione. S-(Hydroxymethyl)glutathione + NAD+ <=> S-Formylglutathione + NADH + H+ (R06983, EC 1.1.1.284). Catalysed by S-(hydroxymethyl)glutathione dehydrogenase / alcohol dehydrogenase: CYFUS_001207.
* S-Formylglutathione => Formate. S-Formylglutathione + H2O <=> Formate + Glutathione (R00527, EC 3.1.2.12). Catalysed by S-formylglutathione hydrolase: CYFUS_001206.

## Compounds on the reference map, across all species
CO2; Pyruvate; Acetyl-CoA; Acetate; Oxaloacetate; Glycine; Glyoxylate; Formate; L-Serine; Formaldehyde; Phosphoenolpyruvate; L-Tyrosine; D-Fructose 6-phosphate; Tetrahydrofolate; Glycerone phosphate; D-Glyceraldehyde 3-phosphate; Methanol; 5,10-Methylenetetrahydrofolate; (S)-Malate; Hydroxypyruvate; Glycerone; 3-Phospho-D-glycerate; D-Ribulose 5-phosphate; Methylamine; Acetyl phosphate; D-Xylulose 5-phosphate; CO; D-Glycerate; 2-Oxoadipate; D-Fructose 1,6-bisphosphate; Tyramine; Dimethylamine; Trimethylamine; Sulfoacetaldehyde; 2-Phospho-D-glycerate; Methanofuran; Coenzyme F420; Formylmethanofuran; O-Phospho-L-serine; S-Formylglutathione; N-Methyl-L-glutamate; Reduced coenzyme F420; Trimethylamine N-oxide; 5,6,7,8-Tetrahydromethanopterin; 5-Formyl-5,6,7,8-tetrahydromethanopterin; Methane; 3-Phosphonooxypyruvate; Coenzyme M; 2-(Methylthio)ethanesulfonate; 5,10-Methenyltetrahydromethanopterin; L-Malyl-CoA; 5,10-Methylenetetrahydromethanopterin; 5-Methyl-5,6,7,8-tetrahydromethanopterin; Coenzyme B; 5-Amino-6-(1-D-ribitylamino)uracil; Coenzyme M 7-mercaptoheptanoylthreonine-phosphate heterodisulfide; 3-Sulfopyruvate; D-arabino-Hex-3-ulose 6-phosphate; (2R)-O-Phospho-3-sulfolactate; (2R)-3-Sulfolactate; S-(Hydroxymethyl)glutathione; (R)-(Homo)2-citrate; 2-Oxopimelate; 2-Oxosuberate; 7-Oxoheptanoic acid; 7-Mercaptoheptanoic acid; 7-Mercaptoheptanoylthreonine; (-)-threo-Iso(homo)2-citrate; (R)-(Homo)3-citrate; (-)-threo-Iso(homo)3-citrate; 5-Methyl-H4SPT; Tetrahydrosarcinapterin; Coenzyme F420-3; Coenzyme F420-1; Coenzyme F420-0; 7,8-Didemethyl-8-hydroxy-5-deazariboflavin; (2S)-Lactyl-2-diphospho-5'-guanosine; (2S)-2-Phospholactate; cis-(Homo)2-aconitate; cis-(Homo)3-aconitate; gamma-Glutamyltyramine; (5-Formylfuran-3-yl)methyl phosphate; [5-(Aminomethyl)furan-3-yl]methyl phosphate; [5-(Aminomethyl)furan-3-yl]methyl diphosphate; (4-{4-[2-(gamma-L-Glutamylamino)ethyl]phenoxymethyl}furan-2-yl)methanamine; 5-Amino-5-(4-hydroxybenzyl)-6-(D-ribitylimino)-5,6-dihydrouracil; Dehydro coenzyme F420-0; Enolpyruvoyl-2-diphospho-5'-guanosine

## Modules complete in this genome
* Serine biosynthesis, glycerate-3P => serine (M00020)

## Related pathways
* Glycolysis / Gluconeogenesis; Pentose phosphate pathway; Glycine, serine and threonine metabolism; Lysine biosynthesis; Glyoxylate and dicarboxylate metabolism; Other carbon fixation pathways; Riboflavin metabolism; Folate biosynthesis; Nitrogen metabolism; Sulfur metabolism
